Organism: Sinimarinibacterium flocculans. Proteins placed by automatic annotation (unreviewed entries).

Sub-pathway: L-kynurenine from L-tryptophan
Step 1 of 2: tryptophan 2,3-dioxygenase (EC 1.13.11.11). Genes: kynA (C8D93_10876, A0A318EE21)
  L-tryptophan + O2 = N-formyl-L-kynurenine [RHEA:24536]

Pathway: L-tryptophan degradation via kynurenine pathway (amino-acid degradation) in Sinimarinibacterium flocculans.
